Organism: Chenopodium quinoa
Source: MapMan bin assignment (MapMan store resource 546)

Genes assigned to this bin (57):
aur62005010-ra aur62033580-ra aur62033648-ra aur62026735-ra aur62014035-ra aur62039997-ra aur62017283-ra aur62017022-ra aur62000958-ra aur62011256-ra aur62002446-ra aur62008145-ra aur62028727-ra aur62009151-ra aur62031828-ra aur62010640-ra aur62022076-ra aur62032309-ra aur62041011-ra aur62019099-ra aur62041495-ra aur62029133-ra aur62040673-ra aur62032831-ra aur62014357-ra
aur62038349-ra aur62026382-ra aur62014827-ra aur62015936-ra aur62041450-ra aur62030970-ra aur62016210-ra aur62020741-ra aur62042936-ra aur62008228-ra aur62009696-ra aur62039278-ra aur62040303-ra aur62019801-ra aur62023743-ra aur62043214-ra aur62010804-ra aur62035851-ra aur62008217-ra aur62012988-ra aur62034733-ra aur62030983-ra aur62041418-ra aur62011990-ra aur62044502-ra
aur62027972-ra aur62010000-ra aur62037397-ra aur62008880-ra aur62013547-ra aur62029712-ra aur62036250-ra

MapMan bin: Protein modification > phosphorylation > TKL protein kinase superfamily > protein kinase (MAP3K-RAF)
Identifier: 18.4.1.30
Parent bin: Protein modification > phosphorylation > TKL protein kinase superfamily
